Heme A biosynthesis in Winogradskyella flava

Class: Porphyrin-containing compound metabolism. Proteins placed by automatic annotation (unreviewed entries).

Sub-pathway: heme A from heme O
Step 1 of 1: heme a synthase (EC 1.17.99.9). Genes: ctaA (H7F21_11170, A0A842IUR9)
  Fe(II)-heme o + 2 A + H2O = Fe(II)-heme a + 2 AH2 [RHEA:63388]
